Vesicle trafficking > post-Golgi trafficking > vesicle tethering > TRAPP-III-complex-specific components > component TRAPPC8/TRS85
Prasinoderma coloniale, MapMan bin assignment (PLAZA 5.0)

Identifier: 22.3.4.7.1
Parent bin: Vesicle trafficking > post-Golgi trafficking > vesicle tethering > TRAPP-III-complex-specific components

Genes assigned to this bin (1):
- PRCOL_00001893
